Telomere Extension By Telomerase

Organism: Bos taurus
Source: Reactome R-BTA-171319; GO: telomere maintenance via telomerase (GO:0007004)

Inferred computationally, by protein orthology, from the curated human pathway; names of forms and residue numbers follow that pathway's proteins.

PMID: 15189140, 14685173

Part of: Extension of Telomeres

Steps, following the curated links (steps without a link are placed after those that make their inputs):

Step 1. PP6-PPP6R3 dephosphorylates TERF2
Equation: H2O + Telomeric G-strand chromosome end:Shelterin (p-S365-TERF2) -> Pi + Telomeric G-strand chromosome end:Shelterin
Compartment: nucleoplasm
Catalysed by: PP6-PPP6R3, protein serine/threonine phosphatase activity (EC 3.1.3.16)
Where:
  Telomeric G-strand chromosome end:Shelterin (p-S365-TERF2) = complex of polynucleotide, Shelterin complex (p-S365-TERF2)
  Shelterin complex (p-S365-TERF2) = complex of 2 TERF2IP, TERF1 homodimer, ACD, POT1, p-S365-TERF2 homodimer, TINF2
  TERF1 homodimer = complex of 2 TERF1
  p-S365-TERF2 homodimer = complex of 2 phospho-TERF2
  phospho-TERF2: with O-phospho-L-serine at 365
  Telomeric G-strand chromosome end:Shelterin = complex of Shelterin complex, polynucleotide
  Shelterin complex = complex of 2 TERF2IP, TERF1 homodimer, ACD, POT1, TINF2, TERF2 homodimer
  TERF2 homodimer = complex of 2 TERF2
  PP6-PPP6R3 = complex of ANKRD28, PPP6C, PPP6R3
PMID: 31723267
Next: step 2, step 3

Step 2. CDK2:CCNA phosphorylates TERF2
Equation: ATP + Telomeric G-strand chromosome end:Shelterin -> ADP + Telomeric G-strand chromosome end:Shelterin (p-S365-TERF2)
Compartment: nucleoplasm
Catalysed by: CCNA:p-T160-CDK2, cyclin-dependent protein serine/threonine kinase activity (EC 2.7.11.22)
Where:
  CCNA:p-T160-CDK2 = complex of CCNA, p-T160-CDK2
  CCNA = any of CCNA1, CCNA2
  p-T160-CDK2: with O-phospho-L-threonine at 160
PMID: 31723267
Next: step 1

Step 3. Recruitment of Telomerase RNP to the Telomeric Chromosome End
Equation: RTEL1 + Telomeric G-strand chromosome end:Shelterin + Telomerase RNP -> Telomerase RNP:G-strand telomeric chromosome end
Compartment: nucleoplasm
Activators (+): PP6-PPP6R3
Inhibited by: CCNA:p-T160-CDK2
Where:
  Telomerase RNP = complex of TERT, WRAP53, 2 DKC1, 2 NHP2, 2 A0A3Q1M1J8, Ghost homologue of Telomerase RNA Component (TERC), 2 NOP10
  Telomerase RNP:G-strand telomeric chromosome end = complex of RTEL1, Telomeric G-strand chromosome end:Shelterin, Telomerase RNP
PMID: 23329068, 12169735, 16319170, 1585795, 12589054, 25620558, 23453664, 11572773, 23591994, 11239396, 15060173, 23959892, 15189140, 20404094, 25128433, 16120835, 11017190, 25271372, 22579284, 16339074, 24009516, 31723267, 15469829, 8413255, 23103865
Next: step 4

Step 4. Alignment Of The RNA Template On The Telomeric Chromosome End
Equation: Telomerase RNP:G-strand telomeric chromosome end -> Telomerase RNP Bound and base-paired to the Telomeric Chromosome End
Compartment: nucleoplasm
Where:
  Telomerase RNP Bound and base-paired to the Telomeric Chromosome End = complex of Shelterin complex, polynucleotide, RTEL1, Telomerase RNP
PMID: 1896089, 16120835, 8413255, 1896088, 15189140
Next: step 5

Step 5. Elongation Of The Telomeric Chromosome End
Equation: dGTP + TTP + dCTP + Telomerase RNP Bound and base-paired to the Telomeric Chromosome End + dATP -> Telomerase RNP:Telomeric Chromosome End with an Additional single Stranded Telomere repeat
Compartment: nucleoplasm
Catalysed by: Telomerase RNP Bound and base-paired to the Telomeric Chromosome End, telomerase activity (active unit: Telomerase RNP) (EC 2.7.7.49)
Where:
  TTP = dTTP(4-)
  Telomerase RNP:Telomeric Chromosome End with an Additional single Stranded Telomere repeat = complex of Shelterin complex, polynucleotide, RTEL1, Telomerase RNP
PMID: 14630939, 9049315, 15776019, 8330740, 9548747, 10825187, 15189140
Next: step 6

Step 6. Translocation Of Telomerase RNP And Alignment Of RNA Template (TERC) To Extended Single Stranded Telomeric Chromosome-End
Equation: Telomerase RNP:Telomeric Chromosome End with an Additional single Stranded Telomere repeat -> Telomerase RNP:Telomeric Chromosome End with an Additional single Stranded Telomere repeat
Compartment: nucleoplasm
PMID: 15189140
Next: step 7

Step 7. Elongation of Extended Telomeric Chromosome End
Equation: dGTP + TTP + dCTP + Telomerase RNP:Telomeric Chromosome End with an Additional single Stranded Telomere repeat + dATP -> Telomerase Holoenzyme:Telomeric RNP End with Two Additional Single Stranded Telomere Repeats
Compartment: nucleoplasm
Catalysed by: Telomerase RNP:Telomeric Chromosome End with an Additional single Stranded Telomere repeat, telomerase activity (active unit: Telomerase RNP) (EC 2.7.7.49)
Where:
  Telomerase Holoenzyme:Telomeric RNP End with Two Additional Single Stranded Telomere Repeats = complex of Shelterin complex, RTEL1, polynucleotide, Telomerase RNP
PMID: 14630939, 9049315, 15776019, 8330740, 9548747, 10825187, 15189140
Next: step 8
Leads on, in another pathway, to: Telomere C-strand synthesis initiation

Step 8. Disassociation of Telomerase RNP and the Chromosome End
Equation: ATP + Telomerase Holoenzyme:Telomeric RNP End with Two Additional Single Stranded Telomere Repeats + H2O -> H+ + Pi + RTEL1 + ADP + Telomerase RNP + Telomeric G-strand chromosome end with two additional single strand repeats
Compartment: nucleoplasm
Catalysed by: PIF1, 5'-3' DNA/RNA helicase activity
Where:
  Telomeric G-strand chromosome end with two additional single strand repeats = complex of Shelterin complex, polynucleotide
PMID: 15316005, 17172855, 20524933, 16522649, 14690602, 29663033, 16121131, 23657261, 11850778, 15189140
Leads on, in another pathway, to: DNA polymerase:primase binds G-strand of the telomere (in Telomere C-strand synthesis initiation)

Step 9. DKC1 binds SHQ1
Equation: DKC1 + SHQ1 -> DKC1:SHQ1
Compartment: nucleoplasm
Where:
  DKC1:SHQ1 = complex of DKC1, SHQ1
PMID: 29178645, 19383767, 19734544

Genes (21): A0A3Q1M1J8, ACD, ANKRD28, CCNA1, CCNA2, CDK2, DKC1, NHP2, NOP10, PIF1, POT1, PPP6C, PPP6R3, RTEL1, SHQ1, TERF1, TERF2, TERF2IP, TERT, TINF2, WRAP53